Organism: Sequoiadendron giganteum
Source: MapMan bin assignment (PLAZA 5.0)

Genes assigned to this bin (20):
SEGI_01622, SEGI_02680, SEGI_05563, SEGI_10107, SEGI_12376, SEGI_12479, SEGI_12946, SEGI_17533, SEGI_22195, SEGI_25637, SEGI_28519, SEGI_29328, SEGI_31498, SEGI_34358, SEGI_34994, SEGI_35906, SEGI_36224, SEGI_36666, SEGI_40781, SEGI_41603

MapMan bin: Lipid metabolism > lipid degradation > phospholipase activities > phospholipase A2 activities > phospholipase A2 (pPLA2-II)
Identifier: 5.7.2.2.3
Parent bin: Lipid metabolism > lipid degradation > phospholipase activities > phospholipase A2 activities
